Organism: Kalanchoe fedtschenkoi
Source: KfedtschenkoiCyc enzyme list, placed on PMN pathways by enzyme name (computationally predicted pathway/genome database)

Reaction steps:
1. L-phenylalanine => trans-cinnamate + ammonium (EC 4.3.1.25, 4.3.1.24)
   enzyme: phenylalanine ammonia-lyase, encoded by Kaladp0008s0417, Kaladp0515s0125, Kaladp0059s0168, Kaladp0059s0172, Kaladp0002s0083, Kaladp0002s0084, Kaladp0058s0598
2. trans-cinnamate + coenzyme A + ATP => (E)-cinnamoyl-CoA + AMP + diphosphate (EC 6.2.1)
   enzyme: cinnamate:CoA ligase, encoded by Kaladp0045s0340

Genes (8): Kaladp0008s0417, Kaladp0515s0125, Kaladp0059s0168, Kaladp0059s0172, Kaladp0002s0083, Kaladp0002s0084, Kaladp0058s0598, Kaladp0045s0340

Pathway name: cinnamoyl-CoA biosynthesis

Identifier: PWY-6457
Synonyms: (E)-cinnamoyl-CoA biosynthesis; trans-cinnamoyl-coenzyme A biosynthesis; cinnamoyl-CoA biosynthesis
Pathway class: Aromatic Compound Biosynthesis; Cinnamate Biosynthesis
Linked pathways: salicylate -> volatile benzenoid biosynthesis I (ester formation); benzoyl-CoA -> volatile benzenoid biosynthesis I (ester formation)
Evidence in the reference record: experimental
References: PMID 12502351, 12082112, 12511484, 19896942

Summary (from the reference record of this pathway):
General Background (E)-cinnamoyl-CoA and the closely related compound, 4-coumaroyl-CoA are important precursors to a number of compound classes, including phenylpropanoids, flavonoids, and volatile benzenoids in plants and polyketides in plants and bacteria [PMID 12502351, 19258320]. Members of these classes can play many roles, for instance as defense, signaling, pigment, and aroma compounds. About This Pathway Both (E)-cinnamoyl-CoA and 4-coumaroyl-CoA are derived from trans-cinnamate produced from L-phenylalanine by the activity of a phenylalanine ammonia lysase (PAL). Their only structural difference is the presence of a hydroxyl group in the 4-position on the benzene ring. If the hydroxyl group is added directly to trans-cinnamate, then 4-coumaroyl-CoA can be made without a (E)-cinnamoyl-CoA intermediate (see phenylpropanoid biosynthesis, initial reactions and phenylpropanoid biosynthesis). However, as shown in this pathway, trans-cinnamate can be also be a direct substrate for a CoA ligase. In some cases, the (E)-cinnamoyl-CoA generated by this enzyme may be used directly in secondary metabolic pathways (e.g. benzoate biosynthesis I (CoA-dependent, β-oxidative), pinobanksin biosynthesis), however, it may also be used to produce 4-coumaroyl-CoA through a late hydroxylation (e.g. curcuminoid biosynthesis). Although PAL has been well-characterized in plants since its initial discovery in 1961 [PMID 14458851], it wasn't until much later than an enzyme believed to be responsible for catalyzing the second step in this pathway was first identified in bacteria [PMID 12502351]. In plants, the first step in this pathway is often rate limiting, for example, in the production of flavonoids. Therefore, expression levels and activity levels of PAL are often highly regulated and changes are induced by different stresses (rev. in [PMID 17612622], ex. in [PMID 16456646]).
